Organism: Glomus cerebriforme. Proteins placed by automatic annotation (unreviewed entries).

Sub-pathway: sn-glycerol 3-phosphate from glycerol
Step 1 of 1: glycerol kinase (EC 2.7.1.30). Genes: C1645_736855 (A0A397T0W7)
  glycerol + ATP = sn-glycerol 3-phosphate + ADP + H(+) [RHEA:21644]

Pathway: glycerol degradation via glycerol kinase pathway (polyol metabolism) in Glomus cerebriforme.
